Organism: Mus musculus (translated from human by orthology)
Evidence: text mining, prediction, high-throughput screens or automatic expansion of pathway diagrams; not curated as such by hand

Text-mined or predicted regulation:
- Transcription factors without a cited paper, each regulates transcription of [this gene product]: Cebpa, Ctcf, Egr1, Ets1, Foxp1, Hnf4a, Tal1, Tfap2c [PAZAR, DoRothEA confidence D]; E2f4 [ARACNe-GTEx, PAZAR, DoRothEA confidence D]; Myc, Nrf1 [ENCODE-proximal]; Nr2c2 [JASPAR, ReMap, DoRothEA confidence C]

Target: Lsm7
Identifier: Q9CQQ8
Protein name: U6 snRNA-associated Sm-like protein LSm7